Photosynthesis > photophosphorylation > linear electron flow > ferredoxin-NADP reductase (FNR) activity > ferredoxin-NADP oxidoreductase
Hordeum vulgare, MapMan bin assignment (PLAZA 5.0)

Identifier: 1.1.5.2.1
Parent bin: Photosynthesis > photophosphorylation > linear electron flow > ferredoxin-NADP reductase (FNR) activity

Genes assigned to this bin (2):
- Horvu_MOREX_6H01G016600
- Horvu_MOREX_7H01G016200
